Organism: Trifolium subterraneum. Proteins placed by automatic annotation (unreviewed entries).

Sub-pathway: isopentenyl diphosphate from 1-deoxy-D-xylulose 5-phosphate
Step 1 of 6: 1-deoxy-D-xylulose-5-phosphate reductoisomerase (EC 1.1.1.267). Genes: TSUD_176460 (A0A2Z6LRQ6), TSUD_355110 (A0A2Z6N457), TSUD_155240 (A0A2Z6NGK4)
  2-C-methyl-D-erythritol 4-phosphate + NADP(+) = 1-deoxy-D-xylulose 5-phosphate + NADPH + H(+) [RHEA:13717]

Pathway: isopentenyl diphosphate biosynthesis via DXP pathway (isoprenoid biosynthesis) in Trifolium subterraneum.
